Nucleotides in Crenobacter luteus CN10
Subsystem of EMBL GEMs Crenobacter luteus CN10, a genome-scale metabolic model of Crenobacter luteus CN10. It holds 3 reactions and 3 genes.
The model file names no subsystems; reactions are grouped by the subsystem or pathway that their identifiers have in BiGG, VMH, KEGG or MetaCyc, so a group may be only a fragment of its pathway.

reaction | equation | compartment | EC | gene rule | PMID
CPK1: Adenylate kinase | CMP + CTP <=> 2 CDP | cytosol | - | WP_066612457.1 | -
CYTK2_1: Adenylate kinase | CTP + DCMP <=> CDP + DCDP | cytosol | - | WP_066612457.1 | -
SADT: Sulfate adenylyltransferase | ATP + H+ + Sulfate => Adenosine 5'-phosphosulfate + Diphosphate | cytosol | 2.7.7.4 | WP_066613755.1 and WP_066613757.1 | -